KBase model GCF_000019365.1: Tyrosine metabolism
Organism: Methylobacterium sp. 4-46
3 reactions and 3 genes.
The model file names no subsystems; reactions are grouped by the subsystem or pathway that their identifiers have in BiGG, VMH, KEGG or MetaCyc, so a group may be only a fragment of its pathway.

reaction | equation | compartment | EC | gene rule | PMID
rxn00529_c0: L-tyrosine carboxy-lyase (tyramine-forming) | H+ + L-Tyrosine -> CO2 + Tyramine | cytosol | 4.1.1.25, 4.1.1.28 | M446_RS09235 | -
rxn03041_c0: 5-Oxopent-3-ene-1,2,5-tricarboxylate carboxy-lyase | H+ + 5-Carboxy-2-oxohept-3-enedioate -> CO2 + 2-Hydroxyhepta-2,4-dienedioate | cytosol | 4.1.1.68 | M446_RS28010 and M446_RS23630 | -
rxn02885_c0: rxn02885 | 2-Hydroxyhepta-2,4-dienedioate -> 2-Oxohept-3-enedioate | cytosol | 5.3.2.M1, 5.3.3.- | M446_RS28010 and M446_RS23630 | -

Genes: M446_RS28010, M446_RS23630, M446_RS09235